Vesicle trafficking > post-Golgi trafficking > clathrin coated vesicle (CCV) machinery > CCV accessory factor activities > adaptor protein (ECA1/2)
Punica granatum, MapMan bin assignment (PLAZA 5.0)

Identifier: 22.3.1.8.2
Parent bin: Vesicle trafficking > post-Golgi trafficking > clathrin coated vesicle (CCV) machinery > CCV accessory factor activities

Genes assigned to this bin (4):
PGR042G0046, PGR044G0232, PGR102G1782, PGR142G0222
